EMBL GEMs Legionella worsleiensis ATCC 49508: PHAs Metabolism
Organism: Legionella worsleiensis ATCC 49508
24 reactions and 2 genes.
The model file names no subsystems; reactions are grouped by the subsystem or pathway that their identifiers have in BiGG, VMH, KEGG or MetaCyc, so a group may be only a fragment of its pathway.

- (R)-3-Hydroxydecanoyl-[acyl-carrier protein] + Coenzyme A <=> Acyl carrier protein + (R)-Hydroxydecanoyl-CoA in the cytosol. 3 Hydroxyacyl ACPCoA Transacylase, no gene assigned.
- (R)-3-Hydroxydodecanoyl-[acyl-carrier protein] + Coenzyme A <=> Acyl carrier protein + (R)-3-Hydroxydodecanoyl-CoA in the cytosol. 3 Hydroxyacyl ACPCoA Transacylase, no gene assigned.
- (R)-3-Hydroxytetradecanoyl-[acyl-carrier protein] + Coenzyme A <=> Acyl carrier protein + (R)-3-hydroxytetradecanoyl-coa in the cytosol. 3 Hydroxyacyl ACPCoA Transacylase, no gene assigned.
- (R)-3-Hydroxyhexanoyl-[acyl-carrier protein] + Coenzyme A <=> Acyl carrier protein + (R)-Hydroxyhexanoyl-CoA in the cytosol. 3 Hydroxyacyl ACPCoA Transacylase, no gene assigned.
- (R)-3-Hydroxyoctanoyl-[acyl-carrier protein] + Coenzyme A <=> Acyl carrier protein + (R)-Hydroxyoctanoyl-CoA in the cytosol. 3 Hydroxyacyl ACPCoA Transacylase, no gene assigned.
- (R)-Hydroxyoctanoyl-CoA + Medium-chain length Polyhydroxyalkanoate growing. => Coenzyme A + C8:0-Medium-chain length Polyhydroxyalkanoate. in the cytosol. PHAPC80, encoded by WP_058493431.1.
- Coenzyme A + C8:0-Medium-chain length Polyhydroxyalkanoate. => (R)-Hydroxyoctanoyl-CoA + Medium-chain length Polyhydroxyalkanoate growing. in the cytosol. DPHAPC80, no gene assigned.
- 3-Oxooctanoyl-CoA + H+ + Nicotinamide adenine dinucleotide phosphate - reduced <=> Nicotinamide adenine dinucleotide phosphate + (R)-Hydroxyoctanoyl-CoA in the cytosol. 3R  3 Hydroxyacyl CoANADP oxidoreductase (EC 1.1.1.36), encoded by WP_058492562.1.
- (R)-Hydroxydecanoyl-CoA + Medium-chain length Polyhydroxyalkanoate growing. => Coenzyme A + C10:0-Medium-chain length Polyhydroxyalkanoate. in the cytosol. PHAPC100, encoded by WP_058493431.1.
- Coenzyme A + C10:0-Medium-chain length Polyhydroxyalkanoate. => (R)-Hydroxydecanoyl-CoA + Medium-chain length Polyhydroxyalkanoate growing. in the cytosol. DPHAPC100, no gene assigned.
- 3-Oxodecanoyl-CoA + H+ + Nicotinamide adenine dinucleotide phosphate - reduced <=> Nicotinamide adenine dinucleotide phosphate + (R)-Hydroxydecanoyl-CoA in the cytosol. 3R  3 Hydroxyacyl CoANADP oxidoreductase (EC 1.1.1.36), encoded by WP_058492562.1.
- (R)-3-Hydroxydodecanoyl-CoA + Medium-chain length Polyhydroxyalkanoate growing. => Coenzyme A + C12:0-Medium-chain length Polyhydroxyalkanoate. in the cytosol. PHAPC120, encoded by WP_058493431.1.
- Coenzyme A + C12:0-Medium-chain length Polyhydroxyalkanoate. => (R)-3-Hydroxydodecanoyl-CoA + Medium-chain length Polyhydroxyalkanoate growing. in the cytosol. DPHAPC120, no gene assigned.
- 3-Oxododecanoyl-CoA + H+ + Nicotinamide adenine dinucleotide phosphate - reduced <=> Nicotinamide adenine dinucleotide phosphate + (R)-3-Hydroxydodecanoyl-CoA in the cytosol. R  Hydroxyacyl CoANADP oxidoreductase, encoded by WP_058492562.1.
- (R)-Hydroxydodecanoyl-5-en-CoA + Medium-chain length Polyhydroxyalkanoate growing. => Coenzyme A + C12:1-Medium-chain length Polyhydroxyalkanoate. in the cytosol. PHAPC121, encoded by WP_058493431.1.
- Coenzyme A + C12:1-Medium-chain length Polyhydroxyalkanoate. => (R)-Hydroxydodecanoyl-5-en-CoA + Medium-chain length Polyhydroxyalkanoate growing. in the cytosol. DPHAPC121, no gene assigned.
- (R)-3-hydroxytetradecanoyl-coa + Medium-chain length Polyhydroxyalkanoate growing. => Coenzyme A + C14:0-Medium-chain length Polyhydroxyalkanoate. in the cytosol. PHAPC140, encoded by WP_058493431.1.
- Coenzyme A + C14:0-Medium-chain length Polyhydroxyalkanoate. => (R)-3-hydroxytetradecanoyl-coa + Medium-chain length Polyhydroxyalkanoate growing. in the cytosol. DPHAPC140, no gene assigned.
- 3-Oxotetradecanoyl-CoA + H+ + Nicotinamide adenine dinucleotide phosphate - reduced <=> Nicotinamide adenine dinucleotide phosphate + (R)-3-hydroxytetradecanoyl-coa in the cytosol. 3R  3 Hydroxyacyl CoANADP oxidoreductase (EC 1.1.1.36), encoded by WP_058492562.1.
- (R)-3-hydroxy-cis-myristol-7-eoyl-CoA + Medium-chain length Polyhydroxyalkanoate growing. => Coenzyme A + C14:1-Medium-chain length Polyhydroxyalkanoate. in the cytosol. PHAPC141, encoded by WP_058493431.1.
- Coenzyme A + C14:1-Medium-chain length Polyhydroxyalkanoate. => (R)-3-hydroxy-cis-myristol-7-eoyl-CoA + Medium-chain length Polyhydroxyalkanoate growing. in the cytosol. DPHAPC141, no gene assigned.
- (R)-Hydroxyhexanoyl-CoA + Medium-chain length Polyhydroxyalkanoate growing. => Coenzyme A + C6:0-Medium-chain length Polyhydroxyalkanoate in the cytosol. PHAPC60, encoded by WP_058493431.1.
- Coenzyme A + C6:0-Medium-chain length Polyhydroxyalkanoate => (R)-Hydroxyhexanoyl-CoA + Medium-chain length Polyhydroxyalkanoate growing. in the cytosol. DPHAPC60, no gene assigned.
- 3-Oxohexanoyl-CoA + H+ + Nicotinamide adenine dinucleotide phosphate - reduced <=> Nicotinamide adenine dinucleotide phosphate + (R)-Hydroxyhexanoyl-CoA in the cytosol. 3R  3 Hydroxyacyl CoANADP oxidoreductase (EC 1.1.1.36), encoded by WP_058492562.1.

Genes: WP_058493431.1, WP_058492562.1